Organism: Trypanosoma rangeli. Proteins placed by automatic annotation (unreviewed entries).

Sub-pathway: myo-inositol from D-glucose 6-phosphate
Step 1 of 2: inositol-3-phosphate synthase (EC 5.5.1.4). Genes: TraAM80_05998 (A0A3R7LTQ6)
  D-glucose 6-phosphate = 1D-myo-inositol 3-phosphate [RHEA:10716]
Step 2 of 2: inositol-phosphate phosphatase (EC 3.1.3.25). Genes: TraAM80_06210 (A0A3R7LSW3), TraAM80_02941 (A0A422NRH4)
  a myo-inositol phosphate + H2O = myo-inositol + phosphate [RHEA:24056]

Pathway: myo-inositol biosynthesis (polyol metabolism) in Trypanosoma rangeli.
